Organism: Biomaibacter acetigenes SK-G1, genome GCF_003691585.1 (Clostridia); 8 of 16 orthologous groups of one pathway present.

- AcnA, Aconitase A (COG1048; EC 4.2.1.3): D2962_RS17095 (WP_122015673.1, 644 aa)
  citrate = D-threo-isocitrate
- Icd, Isocitrate dehydrogenase (COG0538; EC 1.1.1.42): D2962_RS17050 (WP_122015666.1, 403 aa)
  D-threo-isocitrate + NADP(+) = 2-oxoglutarate + CO2 + NADPH
- LeuB, Isocitrate dehydrogenase (COG0473; EC 1.1.1.42): D2962_RS05725 (WP_122014427.1, 355 aa)
  D-threo-isocitrate + NADP(+) = 2-oxoglutarate + CO2 + NADPH
- SucD, Succinyl-CoA synthetase, alpha subunit (COG0074; EC 6.2.1.5): D2962_RS05760 (WP_122014432.1, 518 aa), D2962_RS15460 (WP_122015502.1, 513 aa)
  succinate + ATP + CoA = succinyl-CoA + ADP + phosphate
- SdhA, Succinate dehydrogenase, flavoprotein subunit (COG1053; EC 1.3.5.1): D2962_RS01165 (WP_122013868.1, 505 aa), D2962_RS19000 (WP_122013959.1, 529 aa)
  a quinone + succinate = fumarate + a quinol
- TtdA, Fumarate hydratase class I, N-terminal domain (COG1951; EC 4.2.1.2): D2962_RS13995 (WP_120767641.1, 281 aa)
  (S)-malate = fumarate + H2O
- FumA, Fumarate hydratase class I, C-terminal domain (COG1838; EC 4.2.1.2): D2962_RS13990 (WP_245984723.1, 151 aa), D2962_RS18850 (WP_245984722.1, 60 aa)
  (S)-malate = fumarate + H2O
- Mdh, Malate dehydrogenase (COG0039; EC 1.1.1.37): D2962_RS05155 (WP_122014350.1, 313 aa)
  (S)-malate + NAD(+) = oxaloacetate + NADH + H(+)
Not found in this genome: GltA (COG0372), AcnB (COG1049), IcdM (COG2838), SucA (COG0567), SucC (COG0045), SdhB/FrdB (COG0479), FumC (COG0114), AllD (COG2055)

Pathway or system: TCA cycle.
